RNA processing > organelle machinery > RNA modification > C-to-U RNA editing > PPR-type RNA editing factor activities > RNA editing factor (LPA66)
Brassica rapa, MapMan bin assignment (PLAZA 5.0)

Identifier: 16.11.3.3.4.53
Parent bin: RNA processing > organelle machinery > RNA modification > C-to-U RNA editing > PPR-type RNA editing factor activities

Genes assigned to this bin (2):
- BraA06t26795Z
- BraA06t26797Z
